Mycolic acid biosynthesis in Blastococcus colisei

Class: Lipid metabolism. Proteins placed by automatic annotation (unreviewed entries).

Member: enoyl-[acyl-carrier-protein] reductase (NADH) (EC 1.3.1.9). Genes: FHU33_1925 (A0A543PEN2)
  a 2,3-saturated acyl-[ACP] + NAD(+) = a (2E)-enoyl-[ACP] + NADH + H(+) [RHEA:10240]
